GMP biosynthesis in Aminipila butyrica

Class: Purine metabolism. Proteins placed by automatic annotation (unreviewed entries).

Sub-pathway: GMP from XMP (L-Gln route)
Step 1 of 1: GMP synthase (glutamine-hydrolyzing) (EC 6.3.5.2). Genes: guaA (Ami103574_14295, A0A858BYU4)
  XMP + L-glutamine + ATP + H2O = GMP + L-glutamate + AMP + diphosphate + 2 H(+) [RHEA:11680]
